Organism: Marvinbryantia formatexigens DSM 14469. Proteins placed by automatic annotation (unreviewed entries).

Sub-pathway: L-leucine from 3-methyl-2-oxobutanoate
Step 1 of 4: 2-isopropylmalate synthase (EC 2.3.3.13). Genes: leuA (BRYFOR_08704, C6LJ70)
  3-methyl-2-oxobutanoate + acetyl-CoA + H2O = (2S)-2-isopropylmalate + CoA + H(+) [RHEA:21524]
Step 2 of 4: 3-isopropylmalate dehydratase (EC 4.2.1.33). Genes: leuD (BRYFOR_08709, C6LJ74), leuC (BRYFOR_08710, C6LJ75)
  (2R,3S)-3-isopropylmalate = (2S)-2-isopropylmalate [RHEA:32287]
Step 3 of 4: 3-isopropylmalate dehydrogenase (EC 1.1.1.85). Genes: leuB (BRYFOR_07077, C6LEM7)
  (2R,3S)-3-isopropylmalate + NAD(+) = 4-methyl-2-oxopentanoate + CO2 + NADH [RHEA:32271]
Step 4 of 4: branched-chain-amino-acid transaminase (EC 2.6.1.42). Genes: ilvE (BRYFOR_09813, C6LMB4)
  L-valine + 2-oxoglutarate = 3-methyl-2-oxobutanoate + L-glutamate [RHEA:24813]
  L-leucine + 2-oxoglutarate = 4-methyl-2-oxopentanoate + L-glutamate [RHEA:18321]
  L-isoleucine + 2-oxoglutarate = (S)-3-methyl-2-oxopentanoate + L-glutamate [RHEA:24801]

Pathway: L-leucine biosynthesis (amino-acid biosynthesis) in Marvinbryantia formatexigens DSM 14469.
